# Amino acid metabolism > biosynthesis > aspartate family > asparagine > glutamine-dependent asparagine synthetase

Organism: Actinidia chinensis
Source: MapMan bin assignment (PLAZA 5.0)

Genes assigned to this bin (2):
- Actinidia23225
- Actinidia28866

Identifier: 4.1.2.1.1
Parent bin: Amino acid metabolism > biosynthesis > aspartate family > asparagine
